# Cell cycle organisation > organellar DNA replication > DNA recombination > recombination mediator (Whirly)

Organism: Petunia axillaris
Source: MapMan bin assignment (PLAZA 5.0)

Genes assigned to this bin (2):
- Peaxi162Scf00078g01145
- Peaxi162Scf00209g00226

Identifier: 13.5.7.1
Parent bin: Cell cycle organisation > organellar DNA replication > DNA recombination
